Organism: Rugamonas apoptosis. Proteins placed by automatic annotation (unreviewed entries).

Sub-pathway: isopentenyl diphosphate from 1-deoxy-D-xylulose 5-phosphate
Step 1 of 6: 1-deoxy-D-xylulose-5-phosphate reductoisomerase (EC 1.1.1.267). Genes: dxr (H3H39_16965, A0A7W2FBU6)
  2-C-methyl-D-erythritol 4-phosphate + NADP(+) = 1-deoxy-D-xylulose 5-phosphate + NADPH + H(+) [RHEA:13717]
Step 2 of 6: 2-C-methyl-D-erythritol 4-phosphate cytidylyltransferase (EC 2.7.7.60). Genes: ispD (H3H39_19905, A0A7W2IM48)
  2-C-methyl-D-erythritol 4-phosphate + CTP + H(+) = 4-CDP-2-C-methyl-D-erythritol + diphosphate [RHEA:13429]
Step 3 of 6: 4-(cytidine 5'-diphospho)-2-C-methyl-D-erythritol kinase (EC 2.7.1.148). Genes: ispE (H3H39_00555, A0A7W2F5I7)
  4-CDP-2-C-methyl-D-erythritol + ATP = 4-CDP-2-C-methyl-D-erythritol 2-phosphate + ADP + H(+) [RHEA:18437]
Step 4 of 6: 2-C-methyl-D-erythritol 2,4-cyclodiphosphate synthase (EC 4.6.1.12). Genes: ispF (H3H39_19900, A0A7W2IMA8)
  4-CDP-2-C-methyl-D-erythritol 2-phosphate = 2-C-methyl-D-erythritol 2,4-cyclic diphosphate + CMP [RHEA:23864]
Step 5 of 6: (E)-4-hydroxy-3-methylbut-2-enyl-diphosphate synthase (flavodoxin) (EC 1.17.7.3). Genes: ispG (H3H39_18260, A0A7W2FC43)
  (2E)-4-hydroxy-3-methylbut-2-enyl diphosphate + oxidized [flavodoxin] + H2O + 2 H(+) = 2-C-methyl-D-erythritol 2,4-cyclic diphosphate + reduced [flavodoxin] [RHEA:43604]
Step 6 of 6: 4-hydroxy-3-methylbut-2-enyl diphosphate reductase (EC 1.17.7.4). Genes: ispH (H3H39_05545, A0A7W2F7G0)
  isopentenyl diphosphate + 2 oxidized [2Fe-2S]-[ferredoxin] + H2O = (2E)-4-hydroxy-3-methylbut-2-enyl diphosphate + 2 reduced [2Fe-2S]-[ferredoxin] + 2 H(+) [RHEA:24488]
  dimethylallyl diphosphate + 2 oxidized [2Fe-2S]-[ferredoxin] + H2O = (2E)-4-hydroxy-3-methylbut-2-enyl diphosphate + 2 reduced [2Fe-2S]-[ferredoxin] + 2 H(+) [RHEA:24825]

Pathway: isopentenyl diphosphate biosynthesis via DXP pathway (isoprenoid biosynthesis) in Rugamonas apoptosis.
